Ubiquinone biosynthesis in Neoaquamicrobium microcysteis

Class: Cofactor biosynthesis. Proteins placed by automatic annotation (unreviewed entries).

Member: 4-hydroxybenzoate polyprenyltransferase (EC 2.5.1.39). Genes: ubiA (FY036_12480, A0A5D4GVV6)
  all-trans-octaprenyl diphosphate + 4-hydroxybenzoate = 4-hydroxy-3-(all-trans-octaprenyl)benzoate + diphosphate [RHEA:27782]
Member: 2-methoxy-6-polyprenyl-1,4-benzoquinol methylase (EC 2.1.1.201); demethylmenaquinone methyltransferase (EC 2.1.1.163). Genes: ubiE (FY036_23430, A0A5D4GN55)
  a 2-methoxy-6-(all-trans-polyprenyl)benzene-1,4-diol + S-adenosyl-L-methionine = a 5-methoxy-2-methyl-3-(all-trans-polyprenyl)benzene-1,4-diol + S-adenosyl-L-homocysteine + H(+) [RHEA:28286]
  a 2-demethylmenaquinol + S-adenosyl-L-methionine = a menaquinol + S-adenosyl-L-homocysteine + H(+) [RHEA:42640]
Member: 3-demethylubiquinol 3-O-methyltransferase (EC 2.1.1.64); 2-polyprenyl-6-hydroxyphenol methylase (EC 2.1.1.222). Genes: ubiG (FY036_20850, A0A5D4GQ79)
  a 3-demethylubiquinol + S-adenosyl-L-methionine = a ubiquinol + S-adenosyl-L-homocysteine + H(+) [RHEA:44380]
  a 3-(all-trans-polyprenyl)benzene-1,2-diol + S-adenosyl-L-methionine = a 2-methoxy-6-(all-trans-polyprenyl)phenol + S-adenosyl-L-homocysteine + H(+) [RHEA:31411]
Other members. Genes: ubiB (FY036_23435, A0A5D4GN86), FY036_05765 (A0A5D4H1S1), FY036_02740 (A0A5D4H3G5)
